Organism: Solanum lycopersicum
Source: MapMan bin assignment (MapMan store resource 539)

Genes assigned to this bin (1):
- LOC101249384 (exopolygalacturonase-like)

MapMan bin: Cell wall organisation > pectin > modification and degradation > pectin lyase
Identifier: 21.3.5.3
Parent bin: Cell wall organisation > pectin > modification and degradation
